A KEGG organism pathway
Organism: Fusarium pseudograminearum (Eukaryotes > Fungi > Ascomycetes > Sordariomycetes)
Genes are placed on KEGG's reference pathway by orthology. The organism may not use every step.

[Reactions]
* Phosphatidylcholine <=> Arachidonate. Phosphatidylcholine + H2O <=> 1-Acyl-sn-glycero-3-phosphocholine + Arachidonate (R01317, EC 3.1.1.4). Catalysed by TAG lipase / steryl ester hydrolase / phospholipase A2 / LPA acyltransferase: FPSE_10579; cytosolic phospholipase A2: FPSE_02052, FPSE_09201.
* Leukotriene A4 => Leukotriene B4. Leukotriene A4 + H2O <=> Leukotriene B4 (R03057, EC 3.3.2.6). Catalysed by leukotriene-A4 hydrolase: FPSE_03687.
* 14,15-EET => 14,15-DHET. 14,15-EET + H2O <=> 14,15-DHET (R07108, EC 3.3.2.10). Catalysed by soluble epoxide hydrolase / lipid-phosphate phosphatase: FPSE_02822, FPSE_09090.
* 11,12-EET => 11,12-DHET. 11,12-EET + H2O <=> 11,12-DHET (R07109, EC 3.3.2.10). Catalysed by soluble epoxide hydrolase / lipid-phosphate phosphatase: FPSE_02822, FPSE_09090.
* 8,9-EET => 8,9-DHET. 8,9-EET + H2O <=> 8,9-DHET (R07110, EC 3.3.2.10). Catalysed by soluble epoxide hydrolase / lipid-phosphate phosphatase: FPSE_02822, FPSE_09090.
* 5,6-EET => 5,6-DHET. 5,6-EET + H2O <=> 5,6-DHET (R07111, EC 3.3.2.10). Catalysed by soluble epoxide hydrolase / lipid-phosphate phosphatase: FPSE_02822, FPSE_09090.

Name of this pathway: Arachidonic acid metabolism - Fusarium pseudograminearum
KEGG pathway fpu00590
Class: Metabolism > Lipid metabolism
